Pathway: Bacterial chemotaxis - Sediminicurvatus halobius
KEGG pathway shai02030
Organism: Sediminicurvatus halobius (Prokaryotes > Bacteria > other Gammaproteobacteria > Sediminicurvatus)
The steps and any description are KEGG's general ones. This genome's genes are matched to them by orthology.
Class: Cellular Processes > Cell motility

Interactions and regulation (reference wiring, genes placed by orthology):
- Key: -> activation, -| inhibition, => induced expression, =| repressed expression, --- binding, -+- dissociation, ..> indirect effect, -/- lost interaction, ... state change.
- LMH63_03605 [cheA]/LMH63_09205 [cheA] -> cheY/LMH63_03600 [cheY]; LMH63_03635 [cheB] group (LMH63_03635 [cheB], LMH63_09210 [cheB], LMH63_03655 [cheBR], LMH63_18555 [cheBR]); LMH63_12355 [cheV] (phosphorylation)
- LMH63_03635 [cheB] group -> LMH63_02685 [mcp] group (LMH63_02685 [mcp], LMH63_03620 [mcp], LMH63_03640 [mcp], LMH63_04520 [mcp], LMH63_06615 [mcp], LMH63_10805 [mcp], LMH63_14125 [mcp]); LMH63_02875 [aer]/LMH63_06025 [aer] (demethylation, inhibition)
- LMH63_02875 [aer]/LMH63_06025 [aer] -> the complex of LMH63_03610 [cheW]/LMH63_09220 [cheW]/LMH63_09225 [cheW] + LMH63_03605 [cheA]/LMH63_09205 [cheA]
- LMH63_02685 [mcp] group -> the complex of LMH63_03610 [cheW]/LMH63_09220 [cheW]/LMH63_09225 [cheW] + LMH63_03605 [cheA]/LMH63_09205 [cheA]
- cheY/LMH63_03600 [cheY] ..> the complex of fliN + fliM + fliG
- the complex of fliN + fliM + fliG ..> the complex of pomA + tssL
- LMH63_03630 [cheD] -> LMH63_02685 [mcp] group; LMH63_02875 [aer]/LMH63_06025 [aer]
- LMH63_03625 [cheR] group (LMH63_03625 [cheR], LMH63_09000 [cheR], LMH63_03655 [cheBR], LMH63_18555 [cheBR]) -> LMH63_02685 [mcp] group; LMH63_02875 [aer]/LMH63_06025 [aer] (methylation, inhibition)
- LMH63_09200 [cheZ] -| cheY/LMH63_03600 [cheY] (dephosphorylation)
- fliN -| cheY/LMH63_03600 [cheY] (dephosphorylation)

Genes:
- LMH63_02685: methyl-accepting chemotaxis protein [K03406]
- LMH63_03620: methyl-accepting chemotaxis protein [K03406]
- LMH63_03640: methyl-accepting chemotaxis protein [K03406]
- LMH63_04520: methyl-accepting chemotaxis protein [K03406]
- LMH63_06615: methyl-accepting chemotaxis protein [K03406]
- LMH63_10805: methyl-accepting chemotaxis protein [K03406]
- LMH63_14125: methyl-accepting chemotaxis protein [K03406]
- LMH63_02875: methyl-accepting chemotaxis protein [K03776]
- LMH63_06025: methyl-accepting chemotaxis protein [K03776]
- LMH63_03605: chemotaxis protein CheA [K03407; EC 2.7.13.3]
- LMH63_09205: chemotaxis protein CheA [K03407; EC 2.7.13.3]
- LMH63_03610: chemotaxis protein CheW [K03408]
- LMH63_09220: chemotaxis protein CheW [K03408]
- LMH63_09225: chemotaxis protein CheW [K03408]
- LMH63_03600: response regulator [K03413]
- cheY (LMH63_09195): chemotaxis response regulator CheY [K03413]
- LMH63_09200: protein phosphatase CheZ [K03414]
- LMH63_03635: chemotaxis response regulator protein-glutamate methylesterase [K03412; EC 3.1.1.61, 3.5.1.44]
- LMH63_09210: chemotaxis response regulator protein-glutamate methylesterase [K03412; EC 3.1.1.61, 3.5.1.44]
- LMH63_03655: PAS domain-containing protein [K13924; EC 2.1.1.80, 3.1.1.61]
- LMH63_18555: PAS domain-containing protein [K13924; EC 2.1.1.80, 3.1.1.61]
- LMH63_12355: chemotaxis protein [K03415]
- LMH63_03630: chemoreceptor glutamine deamidase CheD [K03411; EC 3.5.1.44]
- LMH63_03625: protein-glutamate O-methyltransferase CheR [K00575; EC 2.1.1.80]
- LMH63_09000: protein-glutamate O-methyltransferase CheR [K00575; EC 2.1.1.80]
- fliG (LMH63_09105): flagellar motor switch protein FliG [K02410]
- fliM (LMH63_09140): flagellar motor switch protein FliM [K02416]
- fliN (LMH63_09145): flagellar motor switch protein FliN [K02417]
- pomA (LMH63_10315): flagellar motor protein PomA [K02556]
- tssL (LMH63_10320): type VI secretion system protein TssL, long form [K02557]
